Urate degradation in Fusarium sporotrichioides

Class: Purine metabolism. Proteins placed by automatic annotation (unreviewed entries).

Sub-pathway: (S)-allantoin from urate
Step 1 of 3: factor independent urate hydroxylase (EC 1.7.3.3). Genes: FSPOR_8792 (A0A395RTE1)
  urate + O2 + H2O = 5-hydroxyisourate + H2O2 [RHEA:21368]
